A KEGG organism pathway
Organism: Herbaspirillum sp. meg3 (Prokaryotes > Bacteria > Betaproteobacteria > Herbaspirillum)
Genes are placed on KEGG's reference pathway by orthology. The organism may not use every step.

[Reaction sequence 1 (genes listed for only part of it)]
1) Sulfur-carrier protein => Adenylyl-[sulfur-carrier protein]. Reaction R07459. No gene is listed for this step.
2) Adenylyl-[sulfur-carrier protein] => Thiocarboxy-[sulfur-carrier protein]. Reaction R07461. No gene is listed for this step.
3) New starting compound: L-Tyrosine => Iminoglycine. Reaction R10246. No gene is listed for this step.
4) 1-Deoxy-D-xylulose 5-phosphate + Iminoglycine + Thiocarboxy-[sulfur-carrier protein] => 2-[(2R,5Z)-2-Carboxy-4-methylthiazol-5(2H)-ylidene]ethyl phosphate. 1-Deoxy-D-xylulose 5-phosphate + Iminoglycine + Thiocarboxy-[sulfur-carrier protein] <=> 2-[(2R,5Z)-2-Carboxy-4-methylthiazol-5(2H)-ylidene]ethyl phosphate + Sulfur-carrier protein + 2 H2O (R10247, EC 2.8.1.10). Catalysed by thiazole synthase: hmeg3_21545.
5) 2-[(2R,5Z)-2-Carboxy-4-methylthiazol-5(2H)-ylidene]ethyl phosphate => 2-(2-Carboxy-4-methylthiazol-5-yl)ethyl phosphate. Reaction R09977. No gene is listed for this step.
6) New starting compound: Aminoimidazole ribotide => 4-Amino-2-methyl-5-(phosphooxymethyl)pyrimidine. Aminoimidazole ribotide + S-Adenosyl-L-methionine <=> 4-Amino-2-methyl-5-(phosphooxymethyl)pyrimidine + 5'-Deoxyadenosine + L-Methionine + Formate + CO (R03472, EC 4.1.99.17). Catalysed by phosphomethylpyrimidine synthase: hmeg3_21555.
7) 4-Amino-2-methyl-5-(phosphooxymethyl)pyrimidine => 4-Amino-5-hydroxymethyl-2-methylpyrimidine diphosphate. ATP + 4-Amino-2-methyl-5-(phosphooxymethyl)pyrimidine <=> ADP + 4-Amino-5-hydroxymethyl-2-methylpyrimidine diphosphate (R04509, EC 2.7.4.7). Catalysed by hydroxymethylpyrimidine/phosphomethylpyrimidine kinase: hmeg3_04745, hmeg3_21540.
8) 4-Amino-5-hydroxymethyl-2-methylpyrimidine diphosphate + 2-(2-Carboxy-4-methylthiazol-5-yl)ethyl phosphate => Thiamin monophosphate. 4-Amino-5-hydroxymethyl-2-methylpyrimidine diphosphate + 2-(2-Carboxy-4-methylthiazol-5-yl)ethyl phosphate <=> Thiamin monophosphate + Diphosphate + CO2 (R10712, EC 2.5.1.3). Catalysed by thiamine-phosphate pyrophosphorylase: hmeg3_21535.
9) Thiamin monophosphate => Thiamin diphosphate. ATP + Thiamin monophosphate <=> ADP + Thiamin diphosphate (R00617, EC 2.7.4.16). Catalysed by thiamine-monophosphate kinase: thiL (hmeg3_07195).

[Reaction sequence 2 (genes listed for only part of it)]
1) 5-(2-Hydroxyethyl)-4-methylthiazole => 4-Methyl-5-(2-phosphooxyethyl)thiazole. Reaction R04448. No gene is listed for this step.
2) New starting compound: 4-Amino-5-hydroxymethyl-2-methylpyrimidine => 4-Amino-2-methyl-5-(phosphooxymethyl)pyrimidine. ATP + 4-Amino-5-hydroxymethyl-2-methylpyrimidine <=> ADP + 4-Amino-2-methyl-5-(phosphooxymethyl)pyrimidine (R03471, EC 2.7.1.49). Catalysed by hydroxymethylpyrimidine/phosphomethylpyrimidine kinase: hmeg3_04745, hmeg3_21540.
3) 4-Amino-2-methyl-5-(phosphooxymethyl)pyrimidine => 4-Amino-5-hydroxymethyl-2-methylpyrimidine diphosphate. Reaction R04509 (hmeg3_04745, hmeg3_21540), as in step 7 of reaction sequence 1.
4) 4-Amino-5-hydroxymethyl-2-methylpyrimidine diphosphate + 4-Methyl-5-(2-phosphooxyethyl)thiazole => Thiamin monophosphate. 4-Amino-5-hydroxymethyl-2-methylpyrimidine diphosphate + 4-Methyl-5-(2-phosphooxyethyl)thiazole <=> Diphosphate + Thiamin monophosphate (R03223, EC 2.5.1.3). Catalysed by thiamine-phosphate pyrophosphorylase: hmeg3_21535.

[Further reactions]
  Thiamin monophosphate => Thiamine. Thiamin monophosphate + H2O <=> Thiamine + Orthophosphate (R02135, EC 3.1.3.100). Catalysed by ribosome biogenesis GTPase / thiamine phosphate phosphatase: rsgA (hmeg3_06885).
  Thiamin diphosphate => Thiamin monophosphate. Thiamin diphosphate + H2O <=> Thiamin monophosphate + Orthophosphate (R00615, EC 3.6.1.-). Catalysed by ribosome biogenesis GTPase / thiamine phosphate phosphatase: rsgA.
  Thiamin diphosphate => Thiamin triphosphate. Thiamin diphosphate + ADP <=> Thiamin triphosphate + AMP (R11319, EC 2.7.4.3). Catalysed by adenylate kinase: hmeg3_18380.
  D-Glyceraldehyde 3-phosphate + Pyruvate => 1-Deoxy-D-xylulose 5-phosphate. Pyruvate + D-Glyceraldehyde 3-phosphate <=> 1-Deoxy-D-xylulose 5-phosphate + CO2 (R05636, EC 2.2.1.7). Catalysed by 1-deoxy-D-xylulose-5-phosphate synthase: hmeg3_04815.
  [Enzyme]-cysteine + L-Cysteine => [Enzyme]-S-sulfanylcysteine. [Enzyme]-cysteine + L-Cysteine <=> [Enzyme]-S-sulfanylcysteine + L-Alanine (R07460, EC 2.8.1.7). Catalysed by cysteine desulfurase: hmeg3_11070, hmeg3_15545.

The pathway described above: Thiamine metabolism - Herbaspirillum sp. meg3
KEGG pathway hee00730
Class: Metabolism > Metabolism of cofactors and vitamins
